Carbohydrate-active enzymes of one genome, by CAZy family (locus or protein name [GenBank protein]).
Glycoside Hydrolases (GH) in 69 proteins; GlycosylTransferases (GT) in 49 proteins; Polysaccharide Lyases (PL) in 1 proteins; Carbohydrate Esterases (CE) in 5 proteins; Carbohydrate-Binding Modules (CBM) in 14 proteins

GH1 (9): HJX80_17485 [QJM68427.1]; HJX80_08195 (AscB) [QJM66732.1]; HJX80_05250 [QJM66204.1]; HJX80_03730 [QJM65918.1]; HJX80_12820 [QJM67569.1]; HJX80_05165 [QJM66187.1]; HJX80_06735 [QJM66471.1]; HJX80_04160 [QJM65995.1]; HJX80_11450 [QJM67316.1]
GH2 (1): HJX80_13385 [QJM67672.1]
GH3 (2): HJX80_15690 (NagZ) [QJM68098.1]; HJX80_08230 (BglX) [QJM66739.1]
GH4 (6): HJX80_12940 [QJM67591.1]; HJX80_14990 [QJM67966.1]; HJX80_00225 [QJM65259.1]; HJX80_27675 [QJM70528.1]; HJX80_24520 [QJM69708.1]; HJX80_23775 [QJM69572.1]
GH5+CBM35 (1): HJX80_05160 [QJM66186.1]
GH8 (2): HJX80_00935 (BcsZ) [QJM65389.1]; HJX80_00895 [QJM65382.1]
GH13 (4): HJX80_09030 (AmyA) [QJM66884.1]; HJX80_23765 (TreC) [QJM69570.1]; HJX80_12115 [QJM67441.1]; HJX80_00650 [QJM65338.1]
GH18 (1): HJX80_15165 [QJM68001.1]
GH19 (1): HJX80_06195 [QJM66369.1]
GH23 (5): HJX80_09650 (EmtA) [QJM66996.1]; HJX80_22620 (SltY) [QJM69368.1]; HJX80_06420 (MltF) [QJM66411.1]; HJX80_24830 [QJM69767.1]; HJX80_03385 (MltC) [QJM65853.1]
GH23+CBM50+CBM50 (1): HJX80_21365 (MltD) [QJM69139.1]
GH24 (2): HJX80_16205 [QJM68190.1]; HJX80_17195 [QJM68376.1]
GH31 (2): HJX80_17460 [QJM68422.1]; HJX80_00215 (YicI) [QJM65257.1]
GH32 (2): HJX80_04100 [QJM70057.1]; HJX80_19300 [QJM68756.1]
GH36 (1): HJX80_26065 [QJM69985.1]
GH37 (2): HJX80_09660 [QJM66998.1]; HJX80_01000 (TreF) [QJM65400.1]
GH42 (2): HJX80_20110 [QJM68899.1]; HJX80_23970 [QJM69611.1]
GH43 (2): HJX80_21955 [QJM69240.1]; HJX80_08560 [QJM66803.1]
GH43+CBM91 (2): HJX80_23395 [QJM69503.1]; HJX80_03290 [QJM65836.1]
GH53 (1): HJX80_20115 [QJM68900.1]
GH77 (1): HJX80_01420 (MalQ) [QJM65481.1]
GH78 (2): HJX80_12190 [QJM67454.1]; HJX80_11850 [QJM67392.1]
GH102 (1): HJX80_04615 (MltA) [QJM66082.1]
GH103 (1): HJX80_05340 (MltB) [QJM66222.1]
GH104 (2): HJX80_19610 [QJM70222.1]; HJX80_07290 [QJM70086.1]
GH105 (1): HJX80_09195 [QJM66911.1]
GH186 (2): HJX80_15905 (MdoG) [QJM68136.1]; HJX80_11540 [QJM67334.1]
GHnc (4): HJX80_00655 [QJM65339.1]; HJX80_14680 [QJM67908.1]; HJX80_27190 [QJM70423.1]; HJX80_15735 (YceG) [QJM68106.1]
GT2 (13): HJX80_00455 [QJM65302.1]; HJX80_00520 [QJM65315.1]; HJX80_24460 (PgaC) [QJM69697.1]; HJX80_15900 (MdoH) [QJM68135.1]; HJX80_08650 [QJM66821.1]; HJX80_00445 [QJM65300.1]; HJX80_08630 [QJM66817.1]; HJX80_01115 (ArnC) [QJM65423.1]; HJX80_08640 [QJM66819.1]; HJX80_08550 [QJM66801.1]; HJX80_08555 [QJM66802.1]; HJX80_00925 (BcsA) [QJM70031.1]; HJX80_21205 [QJM69109.1]
GT4 (7): HJX80_16480 [QJM68239.1]; HJX80_08565 [QJM66804.1]; HJX80_08635 [QJM66818.1]; HJX80_00460 [QJM65303.1]; HJX80_00465 [QJM65304.1]; HJX80_21215 [QJM69111.1]; HJX80_21210 [QJM69110.1]
GT5 (1): HJX80_01370 (GlgA) [QJM65471.1]
GT9 (5): HJX80_00480 [QJM65307.1]; HJX80_00495 (RfaC) [QJM65310.1]; HJX80_15275 [QJM70177.1]; HJX80_00500 (RfaF) [QJM65311.1]; HJX80_00470 (RfaQ) [QJM65305.1]
GT14 (1): HJX80_08570 [QJM66805.1]
GT19 (1): HJX80_21520 (LpxB) [QJM69163.1]
GT20 (1): HJX80_09180 (OtsA) [QJM66908.1]
GT26 (1): HJX80_25600 (RffM) [QJM69899.1]
GT28 (1): HJX80_22055 (MurG) [QJM69260.1]
GT30 (1): HJX80_00450 (WaaA) [QJM65301.1]
GT35 (2): HJX80_01415 (MalP) [QJM65480.1]; HJX80_01375 (GlgP) [QJM65472.1]
GT51 (4): HJX80_21675 (MrcB) [QJM69193.1]; HJX80_06585 (PbpC) [QJM66443.1]; HJX80_02255 (MtgA) [QJM65642.1]; HJX80_01515 (MrcA) [QJM65500.1]
GT56 (1): HJX80_25610 [QJM69901.1]
GT73 (1): HJX80_00490 [QJM65309.1]
GT83 (1): HJX80_01130 (ArnT) [QJM65426.1]
GT111+GT8 (1): HJX80_08620 [QJM66815.1]
GT119 (2): HJX80_22060 (FtsW) [QJM69261.1]; HJX80_18475 (MrdB) [QJM68598.1]
GT120 (1): HJX80_25605 (WzyE) [QJM69900.1]
GT121 (1): HJX80_00485 [QJM65308.1]
GT124 (1): HJX80_08545 [QJM66800.1]
GTnc (1): HJX80_08575 [QJM66806.1]
PL22 (1): HJX80_04065 [QJM65978.1]
CE4 (1): HJX80_12405 (PuuE) [QJM67493.1]
CE4+GH153 (1): HJX80_24455 (PgaB) [QJM69696.1]
CE8 (1): HJX80_17795 [QJM68487.1]
CE9 (1): HJX80_18315 (NagA) [QJM68575.1]
CE11 (1): HJX80_22025 (LpxC) [QJM69254.1]
CBM34+GH13 (1): HJX80_20570 (MalZ) [QJM68989.1]
CBM41+CBM48+GH13 (1): HJX80_21695 (PulA) [QJM69196.1]
CBM48+GH13 (2): HJX80_01360 (GlgX) [QJM65469.1]; HJX80_01355 (GlgB) [QJM65468.1]
CBM50 (4): HJX80_04940 (NlpD) [QJM66143.1]; HJX80_03805 [QJM65931.1]; HJX80_09285 (MepM) [QJM66929.1]; HJX80_12735 (LysM) [QJM67555.1]
CBM50+GH23 (1): HJX80_09855 [QJM67033.1]

Together, these records describe Klebsiella pneumoniae F17KP0001.